Organism: Streptococcus pneumoniae Taiwan19F-14
Source: SPNE487213Cyc 17.0 (computationally predicted pathway/genome database)

Reaction steps:
1. trehalose 6-phosphate + H2O => β-D-glucose 6-phosphate + β-D-glucose (EC 3.2.1.93)
   enzyme: trehalose-6-phosphate hydrolase, encoded by SPT_0391, SPT_1800; located in cytoplasm
2. β-D-glucose + ATP => H+ + β-D-glucose 6-phosphate + ADP (EC 2.7.1.2)
   enzyme: glucokinase, encoded by SPT_1614, SPT_0692; located in cytoplasm

Genes (4): SPT_0391, SPT_1800, SPT_1614, SPT_0692

Pathway name: trehalose degradation I (low osmolarity)

Identifier: TREDEGLOW-PWY
Pathway class: Trehalose Degradation
Evidence: computational
